# Proteasome - Beta vulgaris (sugar beet)
KEGG pathway bvg03050
Organism: Beta vulgaris (sugar beet) (Eukaryotes > Plants > Eudicots > Goosefoot family)
Projected from a reference pathway through KEGG orthologs, so not all of it need apply to this organism.
Class: Genetic Information Processing > Folding, sorting and degradation

Genes:
- LOC104884029 (104884029): probable 26S proteasome non-ATPase regulatory subunit 3 [K03033]
- 104893636: 26S proteasome non-ATPase regulatory subunit 9 [K06693]
- LOC104903045 (104903045): 26S proteasome non-ATPase regulatory subunit 12 homolog A [K03035]
- LOC104902796 (104902796): 26S proteasome non-ATPase regulatory subunit 11 homolog [K03036]
- LOC104892883 (104892883): 26S proteasome non-ATPase regulatory subunit 11 homolog [K03036]
- LOC104908731 (104908731): 26S proteasome non-ATPase regulatory subunit 6 homolog [K03037]
- 104903631: 26S proteasome non-ATPase regulatory subunit 7 homolog A [K03038]
- 104893098: 26S proteasome non-ATPase regulatory subunit 13 homolog B [K03039]
- LOC104908032 (104908032): 26S proteasome non-ATPase regulatory subunit 14 homolog [K03030]
- 104885786: 26S proteasome non-ATPase regulatory subunit 14 homolog [K03030]
- LOC104908200 (104908200): 26S proteasome non-ATPase regulatory subunit 8 homolog A [K03031]
- LOC104894253 (104894253): protein DSS1 HOMOLOG ON CHROMOSOME V [K10881]
- 104895180: 26S proteasome non-ATPase regulatory subunit 4 homolog [K03029]
- 104903455: 26S proteasome non-ATPase regulatory subunit 2 homolog A [K03028]
- 104889815: 26S proteasome non-ATPase regulatory subunit 1 homolog A [K03032]
- LOC104886789 (104886789): 26S proteasome regulatory subunit RPN13 [K06691]
- 104889477: 26S protease regulatory subunit 7-like [K03061]
- 104899665: 26S protease regulatory subunit 7 [K03061]
- 104899552: 26S protease regulatory subunit 4 homolog [K03062]
- 104899491: 26S proteasome regulatory subunit 4 homolog A [K03062]
- 104902113: 26S protease regulatory subunit 8 homolog A [K03066]
- 104887703: 26S protease regulatory subunit 8 homolog A [K03066]
- LOC104904311 (104904311): 26S protease regulatory subunit 10B homolog A [K03064]
- LOC104904313 (104904313): 26S protease regulatory subunit 10B homolog A [K03064]
- LOC104890317 (104890317): 26S protease regulatory subunit 6A homolog [K03065]
- LOC104894601 (104894601): 26S protease regulatory subunit 6A homolog [K03065]
- 104899087: 26S protease regulatory subunit 6B homolog [K03063]
- 104892018: proteasome activator subunit 4 [K06699]
- 104883968: proteasome subunit alpha type-6 [K02730; EC 3.4.25.1]
- LOC104903270 (104903270): proteasome subunit alpha type-2-B [K02726; EC 3.4.25.1]
- LOC104908508 (104908508): proteasome subunit alpha type-4 [K02728; EC 3.4.25.1]
- LOC104893893 (104893893): proteasome subunit alpha type-4 [K02728; EC 3.4.25.1]
- LOC104895175 (104895175): proteasome subunit alpha type-7 [K02731; EC 3.4.25.1]
- LOC104905638 (104905638): proteasome subunit alpha type-5 [K02729; EC 3.4.25.1]
- LOC104906614 (104906614): proteasome subunit alpha type-5 [K02729; EC 3.4.25.1]
- LOC104885204 (104885204): proteasome subunit alpha type-1-A-like [K02725; EC 3.4.25.1]
- LOC104898679 (104898679): proteasome subunit alpha type-1-A-like [K02725; EC 3.4.25.1]
- LOC104903339 (104903339): proteasome subunit alpha type-3 [K02727; EC 3.4.25.1]
- 104885274: proteasome subunit alpha type-3-like [K02727; EC 3.4.25.1]
- 104885187: uncharacterized LOC104885187 [K02727; EC 3.4.25.1]
- 104884991: uncharacterized LOC104884991 [K02727; EC 3.4.25.1]
- LOC104886715 (104886715): proteasome subunit beta type-6 [K02738; EC 3.4.25.1]
- 104897308: proteasome subunit beta type-7-A-like [K02739; EC 3.4.25.1]
- LOC104887602 (104887602): proteasome subunit beta type-3-A [K02735; EC 3.4.25.1]
- LOC104908112 (104908112): proteasome subunit beta type-2-A [K02734; EC 3.4.25.1]
- 104897602: proteasome subunit beta type-5 [K02737; EC 3.4.25.1]
- LOC104905413 (104905413): proteasome subunit beta type-1 [K02732; EC 3.4.25.1]
- 104906629: proteasome subunit beta type-4 [K02736; EC 3.4.25.1]
- LOC104888563 (104888563): probable proteasome inhibitor [K06700]
- 104893390: cyclin-B1-2 [K11599]
